Organism: Lupinus angustifolius. Proteins placed by automatic annotation (unreviewed entries).

Sub-pathway: S-adenosylmethioninamine from S-adenosyl-L-methionine
Step 1 of 1: adenosylmethionine decarboxylase (EC 4.1.1.50). Genes: TanjilG_30825 (A0A1J7FME1), TanjilG_12043 (A0A1J7GYM0), TanjilG_23933 (A0A1J7HIM6), TanjilG_00117 (A0A1J7HQK4), TanjilG_29974 (A0A1J7HVX0), TanjilG_27302 (A0A1J7I3W8), TanjilG_06944 (A0A394DEN4), TanjilG_06945 (A0A394DQ22), TanjilG_26383 (A0A4P1R3A8), TanjilG_09314 (A0A4P1RME9), TanjilG_13203 (A0A4P1RUB0)
  S-adenosyl-L-methionine + H(+) = S-adenosyl 3-(methylsulfanyl)propylamine + CO2 [RHEA:15981]

Pathway: S-adenosylmethioninamine biosynthesis (amine and polyamine biosynthesis) in Lupinus angustifolius.
